Organism: Cucumis sativus L.
Source: MapMan bin assignment (PLAZA 5.0)

Genes assigned to this bin (3):
- CsaV3_4G003400
- CsaV3_3G018830
- CsaV3_5G018610

MapMan bin: Protein biosynthesis > aminoacyl-tRNA synthetase activities > proline-tRNA ligase
Identifier: 17.2.17
Parent bin: Protein biosynthesis > aminoacyl-tRNA synthetase activities
